Two-component system - Hankyongella ginsenosidimutans
KEGG pathway hgn02020
Organism: Hankyongella ginsenosidimutans (Prokaryotes > Bacteria > Alphaproteobacteria > Hankyongella)
Projected from a reference pathway through KEGG orthologs, so not all of it need apply to this organism.
Class: Environmental Information Processing > Signal transduction

Two-component signal transduction systems enable bacteria to sense, respond, and adapt to changes in their environment or in their intracellular state. Each two-component system consists of a sensor protein-histidine kinase (HK) and a response regulator (RR). In the prototypical two-component pathway, the sensor HK phosphorylates its own conserved His residue in response to a signal(s) in the environment. Subsequently, the phosphoryl group of HK is transferred onto a specific Asp residue on the RR. The activated RR can then effect changes in cellular physiology, often by regulating gene expression. Two-component pathways thus often enable cells to sense and respond to stimuli by inducing changes in transcription.

## Interactions and regulation (reference wiring, genes placed by orthology)
Key: -> activation, -| inhibition, => induced expression, =| repressed expression, --- binding, -+- dissociation, ..> indirect effect, -/- lost interaction, ... state change.
Orthophosphate is linked to E6W36_07945 [phoR]/E6W36_08210 [phoR] (relation type not given)
Nitrogen is linked to E6W36_15995 [glnL]/E6W36_00330 [glnL] and E6W36_15985 [ntrY]/E6W36_00315 [ntrY] (relation type not given)
the complex of E6W36_12610 [mcp] group (E6W36_12610 [mcp], E6W36_12615 [mcp], E6W36_12860 [mcp], E6W36_14685 [mcp], E6W36_15575 [mcp], E6W36_16020 [mcp], E6W36_00355 [mcp], E6W36_02930 [mcp], E6W36_03665 [mcp], E6W36_03670 [mcp], E6W36_06485 [mcp]) + E6W36_07915 [cheW] -> E6W36_00745 [cheY]/E6W36_02865 [cheY]/E6W36_05215 [cheY] (phosphorylation)
E6W36_02875 [cheR]/E6W36_07895 [cheR] -> E6W36_12610 [mcp] group (methylation)
E6W36_02525 [regB] -> E6W36_02520 [regA] (phosphorylation)
E6W36_02520 [regA] => E6W36_11540 [CYC] group (E6W36_11540 [CYC], E6W36_12840 [CYC], E6W36_13125 [CYC], E6W36_06140 [CYC]); petA; E6W36_15415 [CYC1]; ccoO; E6W36_14105 [ccoQ]; E6W36_04960 [cydA]

## Genes
E6W36_07945: hypothetical protein [K07636; EC 2.7.13.3]
E6W36_08210: hypothetical protein [K07636; EC 2.7.13.3]
E6W36_06630: hypothetical protein [K01113; EC 3.1.3.1]
E6W36_07535: phosphate ABC transporter substrate-binding protein [K02040]
E6W36_10360: Do family serine endopeptidase [K04771; EC 3.4.21.107]
E6W36_01990: copper-binding protein [K07810]
E6W36_13800: flagellin [K02406]
E6W36_13805: hypothetical protein [K02406]
E6W36_13810: hypothetical protein [K02406]
E6W36_13815: flagellin [K02406]
E6W36_13830: flagellin [K02406]
E6W36_04405: flagellar motor protein MotA [K02556]
motA (E6W36_06410): flagellar motor stator protein MotA [K02556]
E6W36_14760: response regulator transcription factor [K07667]
E6W36_08215: HAMP domain-containing protein [K14980; EC 2.7.13.3]
E6W36_12175: hypothetical protein [K19611]
E6W36_14510: response regulator [K02490]
E6W36_06915: Flp family type IVb pilin [K02651]
E6W36_06920: Flp family type IVb pilin [K02651]
E6W36_06930: Flp family type IVb pilin [K02651]
cpaB (E6W36_15645): Flp pilus assembly protein CpaB [K02279]
E6W36_15655: hypothetical protein [K02280]
E6W36_15670: hypothetical protein [K02282]
E6W36_15995: two-component sensor histidine kinase [K07708; EC 2.7.13.3]
E6W36_00330: two-component sensor histidine kinase [K07708; EC 2.7.13.3]
glnA (E6W36_10415): type I glutamate--ammonia ligase [K01915; EC 6.3.1.2]
E6W36_15985: HAMP domain-containing protein [K13598; EC 2.7.13.3]
E6W36_00315: HAMP domain-containing protein [K13598; EC 2.7.13.3]
rpoN (E6W36_08335): RNA polymerase factor sigma-54 [K03092]
E6W36_02875: protein-glutamate O-methyltransferase CheR [K00575; EC 2.1.1.80]
E6W36_07895: hypothetical protein [K00575; EC 2.1.1.80]
E6W36_12610: hypothetical protein [K03406]
E6W36_12615: hypothetical protein [K03406]
E6W36_12860: hypothetical protein [K03406]
E6W36_14685: methyl-accepting chemotaxis protein [K03406]
E6W36_15575: hypothetical protein [K03406]
E6W36_16020: hypothetical protein [K03406]
E6W36_00355: hypothetical protein [K03406]
E6W36_02930: hypothetical protein [K03406]
E6W36_03665: PAS domain S-box protein [K03406]
E6W36_03670: hypothetical protein [K03406]
E6W36_06485: methyl-accepting chemotaxis protein [K03406]
E6W36_07915: purine-binding chemotaxis protein CheW [K03408]
E6W36_00745: response regulator [K03413]
E6W36_02865: response regulator [K03413]
E6W36_05215: response regulator [K03413]
E6W36_12900: response regulator [K13589]
E6W36_00155: response regulator [K13589]
E6W36_02525: ActS/PrrB/RegB family redox-sensitive histidine kinase [K15011; EC 2.7.13.3]
E6W36_02520: ActR/PrrA/RegA family redox response regulator transcription factor [K15012]
petA (E6W36_15425): ubiquinol-cytochrome c reductase iron-sulfur subunit [K00411; EC 7.1.1.8]
E6W36_15415: cytochrome c1 [K00413]
E6W36_11540: c-type cytochrome [K08738]
E6W36_12840: c-type cytochrome [K08738]
E6W36_13125: c-type cytochrome [K08738]
E6W36_06140: cytochrome c family protein [K08738]
ccoO (E6W36_14110): cytochrome-c oxidase, cbb3-type subunit II [K00405]
E6W36_14105: cbb3-type cytochrome c oxidase subunit 3 [K00407]
E6W36_04960: cytochrome ubiquinol oxidase subunit I [K00425; EC 7.1.1.7]
E6W36_01255: hypothetical protein [K12340]
E6W36_12760: polysaccharide export protein [K01991]
E6W36_02390: polysaccharide export protein [K01991]
E6W36_07040: low molecular weight phosphotyrosine protein phosphatase [K25307; EC 3.1.3.48]
E6W36_01870: hypothetical protein [K07165]

## Compounds on the reference map, across all species
Oxygen; Orthophosphate; L-Glutamate; D-Glucose; Manganese; Oxaloacetate; Zinc cation; Succinate; L-Aspartate; L-Glutamine; Copper; Nitrite; D-Glucose 6-phosphate; Fumarate; (S)-Malate; Citrate; Acetoacetate; CO; Potassium cation; Nitrate; Hydrogen; Nickel; Magnesium cation; Ubiquinone; Nitric oxide; L-Noradrenaline; Nitrogen; L-Adrenaline; Menaquinone; L-Fucose; Trimethylamine N-oxide; Bacitracin; Tetrathionate; (3R)-3-Hydroxydodecanoyl-[acyl-carrier protein]; 2-Demethylmenaquinone; Fe-enterobactin; Vancomycin; Lead; Polymyxin B; N-(3-(S)-Hydroxybutyryl)homoserine lactone; 3-Hydroxy-palmitic acid methyl ester; Ramoplanin A2; Colistin sulfate; Fe3+; AI-2; 3',5'-Cyclic diGMP; CAI-1; 12-Methyltetradecanoic acid; cis-11-Methyl-2-dodecenoic acid; AIP-1; CSP; AIP-2; AIP-3; AIP-4; AgrD1 peptide

## Related pathways
Oxidative phosphorylation; Peptidoglycan biosynthesis; Nitrogen metabolism; Bacterial chemotaxis; Flagellar assembly; Bacterial secretion system
